Organism: Novosphingobium nitrogenifigens DSM 19370. Proteins placed by automatic annotation (unreviewed entries).

Member: enoyl-[acyl-carrier-protein] reductase (NADH) (EC 1.3.1.9). Genes: Y88_2120 (F1Z5Y6), Y88_1288 (F1Z7Z9)
  a 2,3-saturated acyl-[ACP] + NAD(+) = a (2E)-enoyl-[ACP] + NADH + H(+) [RHEA:10240]
Member: beta-ketoacyl-[acyl-carrier-protein] synthase III (EC 2.3.1.180). Genes: fabH (Y88_1039, F1Z8P8)
  malonyl-[ACP] + acetyl-CoA + H(+) = 3-oxobutanoyl-[ACP] + CO2 + CoA [RHEA:12080]
Member: 3-oxoacyl-[acyl-carrier-protein] reductase (EC 1.1.1.100). Genes: Y88_1203 (F1Z884)
  a (3R)-hydroxyacyl-[ACP] + NADP(+) = a 3-oxoacyl-[ACP] + NADPH + H(+) [RHEA:17397]
Member: beta-ketoacyl-[acyl-carrier-protein] synthase I (EC 2.3.1.41); beta-ketoacyl-[acyl-carrier-protein] synthase II (EC 2.3.1.179). Genes: Y88_3684 (F1ZDP1)
  a fatty acyl-[ACP] + malonyl-[ACP] + H(+) = a 3-oxoacyl-[ACP] + holo-[ACP] + CO2 [RHEA:22836]
  (9Z)-hexadecenoyl-[ACP] + malonyl-[ACP] + H(+) = 3-oxo-(11Z)-octadecenoyl-[ACP] + holo-[ACP] + CO2 [RHEA:55040]
Other members. Genes: Y88_0848 (F1Z9F2), acpP (Y88_3683, F1ZDP2)

Pathway: fatty acid biosynthesis (lipid metabolism) in Novosphingobium nitrogenifigens DSM 19370.
